AGORA2 Reyranella soli NBRC 108950: genome-scale metabolic model of Reyranella soli NBRC 108950 (version 2.01)
AGORA2 reconstructs the metabolism of human-associated microbes: drafts from KBase/ModelSEED refined with the DEMETER pipeline (Heinken et al. 2023, PMID 36658342).

The model has 1459 reactions, 1290 metabolites and 1372 genes. Metabolites by compartment: cytosol 1060, extracellular space 115, periplasm 115.

Subsystems (reactions, genes):
- Transport, periplasmatic: 234, 0
- Glycerophospholipid metabolism: 158, 45
- Fatty acid synthesis: 152, 164
- Exchange/demand reaction: 123, 127
- Nucleotide interconversion: 46, 124
- Valine, leucine, and isoleucine metabolism: 40, 87
- Lipopolysaccharide biosynthesis: 29, 1
- Vitamin B12 metabolism: 28, 21
- Glycolysis/gluconeogenesis: 28, 48
- Pentose phosphate pathway: 25, 40
- Cell wall biosynthesis: 25, 23
- Methionine and cysteine metabolism: 23, 34
- Reactions with no subsystem: 23, 22
- Arginine and proline metabolism: 22, 39
- Ubiquinone and other terpenoid-quinone biosynthesis: 21, 10
- Glycine, serine, alanine, and threonine metabolism: 21, 63
- Citric acid cycle: 20, 22
- Glyoxylate and dicarboxylate metabolism: 20, 44
- Folate metabolism: 20, 35
- Phenylalanine metabolism: 18, 22
- Peptide metabolism: 18, 4
- Starch and sucrose metabolism: 18, 12
- NAD metabolism: 18, 17
- Pyruvate metabolism: 17, 37
- Terpenoid backbone biosynthesis: 17, 11
- Histidine metabolism: 16, 23
- Fructose and mannose metabolism: 13, 11
- Vitamin B6 metabolism: 12, 12
- Pyrimidine catabolism: 12, 15
- Butanoate metabolism: 11, 47
- Purine catabolism: 11, 30
- Purine synthesis: 11, 15
- Tryptophan metabolism: 10, 20
- Alanine and aspartate metabolism: 10, 27
- Vitamin B2 metabolism: 10, 10
- Pyrimidine synthesis: 10, 16
- Lysine metabolism: 9, 13
- Glutamate metabolism: 9, 13
- CoA synthesis: 9, 15
- Aminosugar metabolism: 9, 26
- Thiamine metabolism: 9, 11
- Glutathione metabolism: 8, 22
- Propanoate metabolism: 8, 46
- Fatty acid oxidation: 8, 16
- Heme synthesis: 8, 15
- Tyrosine metabolism: 7, 22
- Urea cycle: 7, 12
- Sulfur metabolism: 6, 34
- Benzoate degradation: 5, 12
- Biotin metabolism: 5, 8
- Nitrogen metabolism: 5, 3
- Galactose metabolism: 5, 18
- Unassigned: 5, 7
- Beta-alanine metabolism: 4, 7
- Nucleotide salvage pathway: 4, 4
- Tetrahydrobiopterin metabolism: 4, 3
- Cholesterol metabolism: 3, 2
- Naphthalene degradation: 3, 6
- Others: 3, 9
- Inositol phosphate metabolism: 3, 3
- ROS detoxification: 3, 13
- Polycyclic aromatic hydrocarbon degradation: 2, 6
- Pentose and glucuronate interconversions: 2, 2
- Nucleotide sugar metabolism: 2, 4
- tRNA Charging: 2, 6
- Drug metabolism: 2, 0
- Ascorbate and aldarate metabolism: 1, 1
- Carbon fixation pathways in prokaryotes: 1, 45
- Aminobenzoate degradation: 1, 20
- Phosphonate and phosphinate metabolism: 1, 1
- Plant polysaccharide degradation: 1, 0
- Miscellaneous: 1, 2
- Squalene and cholesterol synthesis: 1, 1
- Biosynthesis of siderophore group nonribosomal peptides: 1, 9
- Oxidative phosphorylation: 1, 2
- Selenoamino acid metabolism: 1, 2